Organism: Chenopodium quinoa
Source: MapMan bin assignment (MapMan store resource 546)

Genes assigned to this bin (2):
- aur62034971-ra
- aur62040107-ra

MapMan bin: Cell wall organisation > hemicellulose > xylan > modification and degradation > endo-beta-1,4-xylanase
Identifier: 21.2.2.2.4
Parent bin: Cell wall organisation > hemicellulose > xylan > modification and degradation
